Glycogen metabolism in Lonchura striata

Class: Glycan biosynthesis. Proteins placed by automatic annotation (unreviewed entries).

Other members. Genes: PHKB (RLOC_00012115, A0A218UXC1), PHKA1 (RLOC_00014665, A0A218V4H3), PHKA2 (RLOC_00003677, A0A218VCB6)
